Organism: Miscanthus sinensis
Source: MapMan bin assignment (PLAZA 5.0)

Genes assigned to this bin (5):
Misin02G353700, Misin03G358700, Misin04G378300, Misin07G199000, MisinT020200

MapMan bin: RNA biosynthesis > transcriptional regulation > transcription factor (HUA2)
Identifier: 15.5.47
Parent bin: RNA biosynthesis > transcriptional regulation
